16bestgem Pythium ultimum: purine deoxyribonucleosides degradation I
Organism: Globisporangium ultimum
4 reactions and 7 genes.

reaction | equation | compartment | EC | gene rule | PMID
adenosine deaminase | 2'-deoxyadenosine + H2O + H+ -> 2'-deoxyinosine + ammonium | cytosol | - | (PYU1_T006988) or (PYU1_T012731) or (PYU1_T014016) or (PYU1_T008448) or (PYU1_T007488) or (PYU1_T014042) | -
Deoxyinosine:orthophosphate ribosyltransferase | 2'-deoxyinosine + phosphate <-> hypoxanthine + 2-deoxy-α-D-ribose 1-phosphate | cytosol | - | PYU1_T008058 | -
Deoxyadenosine:orthophosphate ribosyltransferase | 2'-deoxyadenosine + phosphate <-> adenine + 2-deoxy-α-D-ribose 1-phosphate | cytosol | - | PYU1_T008058 | -
Deoxyguanosine:orthophosphate ribosyltransferase | 2'-deoxyguanosine + phosphate <-> guanine + 2-deoxy-α-D-ribose 1-phosphate | cytosol | - | PYU1_T008058 | -